A KEGG organism pathway
Organism: Pectobacterium parmentieri RNS 08-42-1A (Prokaryotes > Bacteria > Enterobacteria > Pectobacterium)
Genes are placed on KEGG's reference pathway by orthology. The organism may not use every step.

## Genes
* A8F97_01975: DNA mismatch repair protein MutS [K03555]
* A8F97_21905: DNA mismatch repair protein MutL [K03572]
* A8F97_01650: DNA mismatch repair endonuclease MutH [K03573]
* A8F97_20690: DNA helicase II [K03657; EC 5.6.2.4]
* A8F97_08685: exodeoxyribonuclease I [K01141; EC 3.1.11.1]
* A8F97_12520: exodeoxyribonuclease VII large subunit [K03601; EC 3.1.11.6]
* A8F97_02255: exodeoxyribonuclease VII small subunit [K03602; EC 3.1.11.6]
* A8F97_14625: single-stranded-DNA-specific exonuclease RecJ [K07462; EC 3.1.-.-]
* A8F97_00360: ssDNA-binding protein [K03111]
* A8F97_01935: DNA polymerase III subunit alpha [K02337; EC 2.7.7.7]
* A8F97_18355: DNA polymerase III subunit beta [K02338; EC 2.7.7.7]
* A8F97_02475: DNA polymerase III subunit gamma/tau [K02343; EC 2.7.7.7]
* A8F97_02920: DNA polymerase III subunit delta [K02340; EC 2.7.7.7]
* A8F97_04635: DNA polymerase III subunit delta' [K02341; EC 2.7.7.7]
* A8F97_13175: DNA polymerase III subunit epsilon [K02342; EC 2.7.7.7]
* A8F97_08265: DNA polymerase III subunit theta [K02345; EC 2.7.7.7]
* A8F97_16235: DNA polymerase III subunit chi [K02339; EC 2.7.7.7]
* A8F97_14810: DNA polymerase III subunit psi [K02344; EC 2.7.7.7]
* ligA (A8F97_00820): DNA ligase (NAD(+)) LigA [K01972; EC 6.5.1.2]
* A8F97_18995: DNA ligase B [K01972; EC 6.5.1.2]
* A8F97_21190: DNA adenine methylase [K06223; EC 2.1.1.72]

Name of this pathway: Mismatch repair - Pectobacterium parmentieri RNS 08-42-1A
KEGG pathway ppar03430
Class: Genetic Information Processing > Replication and repair
